Urate degradation in Orthonyx spaldingii

Class: Purine metabolism. Proteins placed by automatic annotation (unreviewed entries).

Sub-pathway: (S)-allantoin from urate
Step 1 of 3: factor independent urate hydroxylase (EC 1.7.3.3). Genes: Uox (ORTSPA_R00174, A0A7K8GQI3)
  urate + O2 + H2O = 5-hydroxyisourate + H2O2 [RHEA:21368]
